Citric Acid Cycle in Salinicoccus albus DSM 19776 YIM Y21
Subsystem of EMBL GEMs Salinicoccus albus DSM 19776 YIM Y21, a genome-scale metabolic model of Salinicoccus albus DSM 19776 YIM Y21. It holds 12 reactions and 15 genes.
The model file names no subsystems; reactions are grouped by the subsystem or pathway that their identifiers have in BiGG, VMH, KEGG or MetaCyc, so a group may be only a fragment of its pathway.

- CoA + S Succinyldihydrolipoamide => Succinyl-CoA + Dihydrolipoamide in the cytosol. Oxoglutarate dehydrogenase (dihydrolipoamide S-succinyltransferase) (EC 2.3.1.61), encoded by WP_020008293.1.
- ATP + CoA + Succinate <=> ADP + Phosphate + Succinyl-CoA in the cytosol. Succinyl-CoA synthetase (ADP-forming) (EC 6.2.1.5), encoded by WP_020008662.1 and WP_020008663.1.
- Fumarate + H2O <=> L-Malate in the cytosol. Fumarase (EC 4.2.1.2), encoded by WP_020006361.1.
- L-Malate + NAD+ <=> H+ + NADH + Oxaloacetate in the cytosol. Malate dehydrogenase (EC 1.1.1.37), encoded by WP_020007535.1.
- Acetyl-CoA + H2O + Oxaloacetate => Citrate + CoA + H+ in the cytosol. Citrate synthase (EC 2.3.3.3), encoded by WP_020007533.1.
- Citrate <=> Isocitrate in the cytosol. Aconitase (EC 4.2.1.3), encoded by WP_020006452.1.
- Cis-Aconitate + H2O <=> Isocitrate in the cytosol. Aconitase (half-reaction B, Isocitrate hydro-lyase) (EC 4.2.1.3), encoded by WP_020008192.1.
- Isocitrate + NADP+ <=> 2-Oxoglutarate + CO2 + NADPH in the cytosol. Isocitrate dehydrogenase (NADP) (EC 1.1.1.42), encoded by WP_020007534.1 or WP_083931346.1.
- Citrate <=> Cis-Aconitate + H2O in the cytosol. Aconitase (half-reaction A, Citrate hydro-lyase) (EC 4.2.1.3), encoded by WP_020008192.1.
- L-Malate + Ubiquinone-8 => Oxaloacetate + Ubiquinol-8 in the cytosol. Malate dehydrogenase (ubiquinone 8 as acceptor), encoded by WP_020006924.1.
- L-Malate + Menaquinone 8 => Menaquinol 8 + Oxaloacetate in the cytosol. Malate dehydrogenase (menaquinone 8 as acceptor), encoded by WP_020007204.1.
- FADH2 + Fumarate => FAD + Succinate in the cytosol. Succinate dehydrogenase (EC 1.3.5.1), encoded by WP_020006422.1 and WP_020006423.1 and WP_020006424.1.

Genes: WP_020006452.1, WP_020008192.1, WP_020008293.1, WP_020007533.1, WP_020006361.1, WP_020007534.1, WP_083931346.1, WP_020007535.1, WP_020006924.1, WP_020007204.1, WP_020006422.1, WP_020006423.1, WP_020006424.1, WP_020008662.1, WP_020008663.1